# Exopolysaccharide biosynthesis - Arcobacter nitrofigilis
KEGG pathway ant00543
Organism: Arcobacter nitrofigilis (Prokaryotes > Bacteria > Campylobacterota > Arcobacter)
Genes are placed on KEGG's reference pathway by orthology. The organism may not use every step.
Class: Metabolism > Glycan biosynthesis and metabolism

Extracellular polysaccharides or exopolysaccharides (EPS) are diverse macromolecules synthesized by microorganisms and secreted into the surrounding environment. Major parts of biofilms for bacterial communities are formed by exopolysaccharides, such as colonic acid, alginate, Psl polysaccharide, poly-N-acetyl-glucosamine and vibrio polysaccharide. Other examples of EPSs include amylovoran and stewartan in plant-pathogenic bacteria, as well as industrially used xanthan.

## Genes
- Arnit_1969: serine O-acetyltransferase [K00640; EC 2.3.1.30]
